# Amino sugar and nucleotide sugar metabolism - Saccharibacillus brassicae
KEGG pathway saca00520
Organism: Saccharibacillus brassicae (Prokaryotes > Bacteria > Bacilli > Saccharibacillus)
Genes are placed on KEGG's reference pathway by orthology. The organism may not use every step.
Class: Metabolism > Glycan biosynthesis and metabolism

UDP-MurNAc biosynthesis, Fru-6P => UDP-MurNAc (module M00995, complete in this genome):
Step 1: D-Fructose 6-phosphate => D-Glucosamine 6-phosphate. L-Glutamine + D-Fructose 6-phosphate <=> L-Glutamate + D-Glucosamine 6-phosphate (R00768, EC 2.6.1.16). Catalysed by glutamine---fructose-6-phosphate transaminase (isomerizing): glmS (FFV09_07390).
Step 2: D-Glucosamine 6-phosphate <=> alpha-D-Glucosamine 1-phosphate. alpha-D-Glucosamine 1-phosphate <=> D-Glucosamine 6-phosphate (R02060, EC 5.4.2.10). Catalysed by phosphoglucosamine mutase: FFV09_07395.
Step 3: alpha-D-Glucosamine 1-phosphate => N-Acetyl-alpha-D-glucosamine 1-phosphate. Acetyl-CoA + alpha-D-Glucosamine 1-phosphate <=> CoA + N-Acetyl-alpha-D-glucosamine 1-phosphate (R05332, EC 2.3.1.157). Catalysed by bifunctional UDP-N-acetylglucosamine pyrophosphorylase / glucosamine-1-phosphate N-acetyltransferase: glmU (FFV09_10790).
Step 4: N-Acetyl-alpha-D-glucosamine 1-phosphate => UDP-N-acetyl-alpha-D-glucosamine. UTP + N-Acetyl-alpha-D-glucosamine 1-phosphate <=> Diphosphate + UDP-N-acetyl-alpha-D-glucosamine (R00416, EC 2.7.7.23). Catalysed by bifunctional UDP-N-acetylglucosamine pyrophosphorylase / glucosamine-1-phosphate N-acetyltransferase: glmU.
Step 5: UDP-N-acetyl-alpha-D-glucosamine => UDP-N-acetyl-3-(1-carboxyvinyl)-D-glucosamine. Phosphoenolpyruvate + UDP-N-acetyl-alpha-D-glucosamine <=> UDP-N-acetyl-3-(1-carboxyvinyl)-D-glucosamine + Orthophosphate (R00660, EC 2.5.1.7). Catalysed by UDP-N-acetylglucosamine 1-carboxyvinyltransferase: murA (FFV09_08455), FFV09_11130.
Step 6: UDP-N-acetyl-3-(1-carboxyvinyl)-D-glucosamine => UDP-N-acetylmuramate. UDP-N-acetylmuramate + NAD+ <=> UDP-N-acetyl-3-(1-carboxyvinyl)-D-glucosamine + NADH + H+ (R03191, EC 1.3.1.98). Catalysed by UDP-N-acetylmuramate dehydrogenase: FFV09_20705. Alternatively: UDP-N-acetylmuramate + NADP+ <=> UDP-N-acetyl-3-(1-carboxyvinyl)-D-glucosamine + NADPH + H+ (R03192, EC 1.3.1.98). Catalysed by UDP-N-acetylmuramate dehydrogenase: FFV09_20705.

UDP-Glc biosynthesis, Glc => UDP-Glc (module M00549, complete in this genome):
Step 1: alpha-D-Glucose => alpha-D-Glucose 6-phosphate. ATP + alpha-D-Glucose <=> ADP + alpha-D-Glucose 6-phosphate (R01786, EC 2.7.1.2). Catalysed by glucokinase: FFV09_06115, FFV09_11330.
Step 2: alpha-D-Glucose 6-phosphate <=> D-Glucose 1-phosphate. D-Glucose 1-phosphate <=> alpha-D-Glucose 6-phosphate (R00959, EC 5.4.2.2). Catalysed by phosphoglucomutase: FFV09_08425.
Step 3: D-Glucose 1-phosphate <=> UDP-glucose. UTP + D-Glucose 1-phosphate <=> Diphosphate + UDP-glucose (R00289, EC 2.7.7.9). Catalysed by UTP--glucose-1-phosphate uridylyltransferase: galU (FFV09_07950), galU (FFV09_20140).

UDP-Gal biosynthesis, Gal => UDP-Gal (module M00554, complete in this genome):
Step 1: alpha-D-Galactose => alpha-D-Galactose 1-phosphate. ATP + alpha-D-Galactose <=> ADP + alpha-D-Galactose 1-phosphate (R01092, EC 2.7.1.6). Catalysed by galactokinase: FFV09_03560, FFV09_11500.
Step 2: alpha-D-Galactose 1-phosphate <=> UDP-alpha-D-galactose. UDP-glucose + alpha-D-Galactose 1-phosphate <=> D-Glucose 1-phosphate + UDP-alpha-D-galactose (R00955, EC 2.7.7.12). Catalysed by UDPglucose--hexose-1-phosphate uridylyltransferase: FFV09_03550.

GDP-Man biosynthesis, Fru-6P => GDP-Man (module M01000, partly present):
Step 1: D-Fructose 6-phosphate <=> D-Mannose 6-phosphate. D-Mannose 6-phosphate <=> D-Fructose 6-phosphate (R00772, EC 5.3.1.8). Catalysed by mannose-6-phosphate isomerase: manA (FFV09_06120).
Step 2: D-Mannose 6-phosphate <=> D-Mannose 1-phosphate. Reaction R01818. No gene is listed for this step.
Step 3: D-Mannose 1-phosphate <=> GDP-mannose. GTP + D-Mannose 1-phosphate <=> Diphosphate + GDP-mannose (R00885, EC 2.7.7.13). Catalysed by mannose-1-phosphate guanylyltransferase: FFV09_20145.

Further reactions:
- UDP-glucose => UDP-glucuronate. UDP-glucose + H2O + 2 NAD+ <=> UDP-glucuronate + 2 NADH + 2 H+ (R00286, EC 1.1.1.22). Catalysed by UDPglucose 6-dehydrogenase: FFV09_20115.
- UDP-glucose <=> UDP-alpha-D-galactose (R00291, EC 5.1.3.2). Catalysed by UDP-glucose 4-epimerase: galE (FFV09_03555).
- D-Glucosamine 6-phosphate => D-Fructose 6-phosphate. D-Glucosamine 6-phosphate + H2O <=> D-Fructose 6-phosphate + Ammonia (R00765, EC 3.5.99.6). Catalysed by glucosamine-6-phosphate deaminase: nagB (FFV09_05635).
- UDP-N-acetyl-alpha-D-glucosamine <=> UDP-N-acetyl-D-mannosamine (R00420, EC 5.1.3.14). Catalysed by UDP-N-acetylglucosamine 2-epimerase (non-hydrolysing): FFV09_08515.
- Chitin => N-Acetyl-D-glucosamine. Chitin + H2O <=> N-Acetyl-D-glucosamine + Chitin (R01206, EC 3.2.1.14). Catalysed by chitinase: FFV09_20350.
- N-Acetyl-D-glucosamine 6-phosphate => D-Glucosamine 6-phosphate. N-Acetyl-D-glucosamine 6-phosphate + H2O <=> D-Glucosamine 6-phosphate + Acetate (R02059, EC 3.5.1.25). Catalysed by N-acetylglucosamine-6-phosphate deacetylase: nagA (FFV09_05640).
- Chitin => Chitobiose. Chitin + H2O <=> Chitobiose + Chitin (R02334, EC 3.2.1.14). Catalysed by chitinase: FFV09_20350.
- Chitobiose => N-Acetyl-D-glucosamine. Chitobiose + H2O <=> 2 N-Acetyl-D-glucosamine (R00022, EC 3.2.1.52). Catalysed by beta-N-acetylhexosaminidase: nagZ (FFV09_13340); hexosaminidase: FFV09_06055.
- alpha-D-Glucose 6-phosphate <=> beta-D-Fructose 6-phosphate (R02740, EC 5.3.1.9). Catalysed by glucose-6-phosphate isomerase: FFV09_17180.
- alpha-D-Glucose 6-phosphate <=> D-Fructose 6-phosphate (R13199, EC 5.3.1.9). Catalysed by glucose-6-phosphate isomerase: FFV09_17180.
- D-Glucose 1-phosphate <=> ADP-glucose. ATP + D-Glucose 1-phosphate <=> Diphosphate + ADP-glucose (R00948, EC 2.7.7.27). Catalysed by glucose-1-phosphate adenylyltransferase: glgD (FFV09_06160), FFV09_06165, FFV09_22505.
- D-Glucose 1-phosphate => dTDP-glucose. dTTP + D-Glucose 1-phosphate <=> Diphosphate + dTDP-glucose (R02328, EC 2.7.7.24). Catalysed by glucose-1-phosphate thymidylyltransferase: FFV09_07990.
- 1,4-beta-D-Xylan => D-Xylose. D-Xylose + 1,4-beta-D-Xylan <=> 1,4-beta-D-Xylan + H2O (R01433, EC 3.2.1.37). Catalysed by xylan 1,4-beta-xylosidase: FFV09_00380, FFV09_07195.
- Arabinan => L-Arabinose. Arabinan + H2O <=> Arabinan + L-Arabinose (R01762, EC 3.2.1.55). Catalysed by alpha-L-arabinofuranosidase: FFV09_12395, FFV09_12400.
- D-Fructose => D-Fructose 6-phosphate. ATP + D-Fructose <=> ADP + D-Fructose 6-phosphate (R00760, EC 2.7.1.4). Catalysed by fructokinase: FFV09_15480, FFV09_16165, FFV09_17540.
- D-Glucose => alpha-D-Glucose 6-phosphate. Protein N(pi)-phospho-L-histidine + D-Glucose <=> Protein histidine + alpha-D-Glucose 6-phosphate (R02738, EC 2.7.1.199). Catalysed by glucose PTS system EIICBA or EIICB component: FFV09_02100, FFV09_03520.

Modules complete in this genome:
- UDP-Glc biosynthesis, Glc => UDP-Glc (M00549)
- UDP-Gal biosynthesis, Gal => UDP-Gal (M00554)
- UDP-GlcNAc biosynthesis, prokaryotes, Fru-6P => UDP-GlcNAc (M00909)
- UDP-MurNAc biosynthesis, Fru-6P => UDP-MurNAc (M00995)
